Organism: Nostoc edaphicum CCNP1411. Proteins placed by automatic annotation (unreviewed entries).

Member: 6-carboxytetrahydropterin synthase (EC 4.1.2.50). Genes: HUN01_24830 (A0A7D7LHN0)
  7,8-dihydroneopterin 3'-triphosphate + H2O = 6-carboxy-5,6,7,8-tetrahydropterin + triphosphate + acetaldehyde + 2 H(+) [RHEA:27966]
Member: 7-carboxy-7-deazaguanine synthase (EC 4.3.99.3). Genes: queE (HUN01_26685, A0A7D7QAZ5)
  6-carboxy-5,6,7,8-tetrahydropterin + H(+) = 7-carboxy-7-carbaguanine + NH4(+) [RHEA:27974]
Member: 7-cyano-7-deazaguanine synthase (EC 6.3.4.20). Genes: queC (HUN01_25315, A0A7D7QEV4)
  7-carboxy-7-carbaguanine + NH4(+) + 2 ATP = 7-cyano-7-carbaguanine + 2 AMP + 2 diphosphate + 2 H(+) [RHEA:27982]

Pathway: 7-cyano-7-deazaguanine biosynthesis (purine metabolism) in Nostoc edaphicum CCNP1411.
